One subsystem of ecModel_batch (Yeast-Species-GEMs, ec_Saccharomyces_cerevisiae_GEM), a genome-scale metabolic model of Saccharomyces cerevisiae S288C: 706 reactions and 226 genes (part 1 of 4).

- D-erythrose 4-phosphate + H2O + phosphoenolpyruvate => pmet_r_0020 in the mitochondrion. 2-deoxy-D-arabino-heptulosonate 7-phosphate synthetase (arm), encoded by ARO3 [YDR035W] or ARO4 [YBR249C].
- pmet_r_0020 [mitochondrion] + 2.3742e-05 prot_P14843 [cytoplasm] => 7-phospho-2-dehydro-3-deoxy-D-arabino-heptonic acid [mitochondrion] + phosphate [mitochondrion]. 2-deoxy-D-arabino-heptulosonate 7-phosphate synthetase (No1), encoded by ARO3 [YDR035W].
- pmet_r_0020 [mitochondrion] + 2.3742e-05 prot_P32449 [cytoplasm] => 7-phospho-2-dehydro-3-deoxy-D-arabino-heptonic acid [mitochondrion] + phosphate [mitochondrion]. 2-deoxy-D-arabino-heptulosonate 7-phosphate synthetase (No2), encoded by ARO4 [YBR249C].
- (2S)-2-isopropyl-3-oxosuccinate + H+ => pmet_r_0029 in the cytoplasm. 2-oxo-4-methyl-3-carboxypentanoate decarboxylation (arm), encoded by BAT1 [YHR208W] or BAT2 [YJR148W].
- 2.2474e-07 prot_P38891 + pmet_r_0029 => 4-methyl-2-oxopentanoate + CO2 in the cytoplasm. 2-oxo-4-methyl-3-carboxypentanoate decarboxylation (No1), encoded by BAT1 [YHR208W].
- 4-methyl-2-oxopentanoate + H+ => pmet_r_0072 in the cytoplasm. 4-methyl-2-oxopentanoate decarboxylase (arm), encoded by MRK1 [YDL079C] or THI3 [YDL080C] or PDC6 [YGR087C] or PDC1 [YLR044C] or PDC5 [YLR134W].
- 1.7361 prot_P50873 + pmet_r_0072 => 3-methylbutanal + CO2 in the cytoplasm. 4-methyl-2-oxopentanoate decarboxylase (No1), encoded by MRK1 [YDL079C].
- 3-methylbutanal + H+ + NADH => pmet_r_0179 in the cytoplasm. aldehyde dehydrogenase (isoamyl alcohol, NAD) (arm), encoded by ADH5 [YBR145W] or SFA1 [YDL168W] or ADH3 [YMR083W] or ADH2 [YMR303C] or ADH1 [YOL086C].
- 1.6876e-07 prot_P38113 + pmet_r_0179 => isoamylol + NAD in the cytoplasm. aldehyde dehydrogenase (isoamyl alcohol, NAD) (No1), encoded by ADH5 [YBR145W].
- 1.6876e-07 prot_P32771 + pmet_r_0179 => isoamylol + NAD in the cytoplasm. aldehyde dehydrogenase (isoamyl alcohol, NAD) (No2), encoded by SFA1 [YDL168W].
- 1.6876e-07 prot_P07246 + pmet_r_0179 => isoamylol + NAD in the cytoplasm. aldehyde dehydrogenase (isoamyl alcohol, NAD) (No3), encoded by ADH3 [YMR083W].
- 1.6876e-07 prot_P00331 + pmet_r_0179 => isoamylol + NAD in the cytoplasm. aldehyde dehydrogenase (isoamyl alcohol, NAD) (No4), encoded by ADH2 [YMR303C].
- 1.6876e-07 prot_P00330 + pmet_r_0179 => isoamylol + NAD in the cytoplasm. aldehyde dehydrogenase (isoamyl alcohol, NAD) (No5), encoded by ADH1 [YOL086C].
- 3-methylbutanal + H+ + NADPH => pmet_r_0181 in the cytoplasm. aldehyde dehydrogenase (isoamyl alcohol, NADP) (arm), encoded by ADH7 [YCR105W] or ADH6 [YMR318C].
- 2.8993e-08 prot_P25377 + pmet_r_0181 => isoamylol + NADP(+) in the cytoplasm. aldehyde dehydrogenase (isoamyl alcohol, NADP) (No1), encoded by ADH7 [YCR105W].
- acetaldehyde + H2O + NADP(+) => pmet_r_0173 in the cytoplasm. aldehyde dehydrogenase (acetaldehyde, NADP) (arm), encoded by ALD5 [YER073W] or ALD4 [YOR374W] or ALD6 [YPL061W].
- pmet_r_0173 + 7.7375e-06 prot_P40047 => acetate + 2 H+ + NADPH in the cytoplasm. aldehyde dehydrogenase (acetaldehyde, NADP) (No1), encoded by ALD5 [YER073W].
- acetate + ATP + CoA => pmet_r_0112 in the cytoplasm. acetyl-CoA synthetase (arm), encoded by ACS1 [YAL054C] or ACS2 [YLR153C].
- pmet_r_0112 + 4.1708e-06 prot_Q01574 => acetyl-CoA + AMP + diphosphate in the cytoplasm. acetyl-CoA synthetase (No1), encoded by ACS1 [YAL054C].
- 2 acetyl-CoA + 3.0864e-07 prot_P41338 => acetoacetyl-CoA + CoA in the cytoplasm. acetyl-CoA C-acetyltransferase (No1), encoded by ERG10 [YPL028W].
- acetoacetyl-CoA + acetyl-CoA + H2O + 8.33333e-06 prot_P54839 => 3-hydroxy-3-methylglutaryl-CoA + CoA + H+ in the cytoplasm. hydroxymethylglutaryl CoA synthase (No1), encoded by ERG13 [YML126C].
- 3-hydroxy-3-methylglutaryl-CoA + 2 H+ + 2 NADPH => pmet_r_0558 in the cytoplasm. hydroxymethylglutaryl CoA reductase (arm), encoded by HMG2 [YLR450W] or HMG1 [YML075C].
- pmet_r_0558 + 0.012077 prot_P12684 => (R)-mevalonate + CoA + 2 NADP(+) in the cytoplasm. hydroxymethylglutaryl CoA reductase (No1), encoded by HMG2 [YLR450W].
- (R)-mevalonate + ATP + 1.2684e-05 prot_P07277 => (R)-5-phosphomevalonic acid + ADP + H+ in the cytoplasm. mevalonate kinase (atp) (No1), encoded by ERG12 [YMR208W].
- (R)-5-phosphomevalonic acid + ATP + 2.7233e-05 prot_P24521 => (R)-5-diphosphomevalonic acid + ADP in the cytoplasm. phosphomevalonate kinase (No1), encoded by ERG8 [YMR220W].
- (R)-5-diphosphomevalonic acid + ATP + 5.6689e-05 prot_P32377 => ADP + CO2 + isopentenyl diphosphate + phosphate in the cytoplasm. mevalonate pyrophoshate decarboxylase (No1), encoded by MVD1 [YNR043W].
- isopentenyl diphosphate + prenyl diphosphate(3-) + 0.00024428 prot_P08524 => diphosphate + geranyl diphosphate in the cytoplasm. dimethylallyltranstransferase (No1), encoded by ERG20 [YJL167W].
- geranyl diphosphate + isopentenyl diphosphate + 0.00024428 prot_P08524 => farnesyl diphosphate + diphosphate in the cytoplasm. geranyltranstransferase (No1), encoded by ERG20 [YJL167W].
- farnesyl diphosphate + isopentenyl diphosphate + 8.4175e-05 prot_Q12051 => geranylgeranyl diphosphate + diphosphate in the cytoplasm. farnesyltranstransferase (No1), encoded by BTS1 [YPL069C].
- 2 farnesyl diphosphate + H+ + NADPH + 0.00016835 prot_P29704 => 2 diphosphate + NADP(+) + squalene in the cytoplasm. squalene synthase (No1), encoded by ERG9 [YHR190W].
- H2O + indol-3-ylacetaldehyde + NADP(+) => pmet_r_0177 in the cytoplasm. aldehyde dehydrogenase (indole-3-acetaldehyde, NADP) (arm), encoded by ALD5 [YER073W] or ALD4 [YOR374W] or ALD6 [YPL061W].
- 3.9085e-06 prot_P40047 + pmet_r_0177 => 2 H+ + indole-3-acetate + NADPH in the cytoplasm. aldehyde dehydrogenase (indole-3-acetaldehyde, NADP) (No1), encoded by ALD5 [YER073W].
- 3.9085e-06 prot_P46367 + pmet_r_0177 => 2 H+ + indole-3-acetate + NADPH in the cytoplasm. aldehyde dehydrogenase (indole-3-acetaldehyde, NADP) (No2), encoded by ALD4 [YOR374W].
- 3.655e-06 prot_P54115 + pmet_r_0177 => 2 H+ + indole-3-acetate + NADPH in the cytoplasm. aldehyde dehydrogenase (indole-3-acetaldehyde, NADP) (No3), encoded by ALD6 [YPL061W].
- NADP(+) + zymosterol intermediate 1c + 2.3304e-08 prot_P53199 => CO2 + H+ + NADPH + zymosterol intermediate 2 in the cytoplasm. C-3 sterol dehydrogenase (No1), encoded by ERG26 [YGL001C].
- H+ + NADPH + zymosterol intermediate 2 + 0.00038052 prot_Q12452 => NADP(+) + zymosterol in the cytoplasm. C-3 sterol keto reductase (zymosterol) (No1), encoded by ERG27 [YLR100W].
- D-glucose 6-phosphate + NADP(+) + 4.8648e-07 prot_P11412 => 6-O-phosphono-D-glucono-1,5-lactone + H+ + NADPH in the cytoplasm. glucose 6-phosphate dehydrogenase (No1), encoded by ZWF1 [YNL241C].
- 6-O-phosphono-D-glucono-1,5-lactone + H2O => pmet_r_0091 in the cytoplasm. 6-phosphogluconolactonase (arm), encoded by SOL4 [YGR248W] or SOL3 [YHR163W].
- pmet_r_0091 + 8.2268e-08 prot_P53315 => 6-phospho-D-gluconate + H+ in the cytoplasm. 6-phosphogluconolactonase (No1), encoded by SOL4 [YGR248W].
- 6-phospho-D-gluconate + NADP(+) => pmet_r_0889 in the cytoplasm. phosphogluconate dehydrogenase (arm), encoded by GND2 [YGR256W] or GND1 [YHR183W].
- pmet_r_0889 + 3.8052e-06 prot_P53319 => CO2 + D-ribulose 5-phosphate + NADPH in the cytoplasm. phosphogluconate dehydrogenase (No1), encoded by GND2 [YGR256W].
- D-ribulose 5-phosphate + 0.00013889 prot_Q12189 => ribose-5-phosphate in the cytoplasm. ribose-5-phosphate isomerase (No1), encoded by RKI1 [YOR095C].
- ATP + ribose-5-phosphate => pmet_r_0916 in the cytoplasm. phosphoribosylpyrophosphate synthetase (arm), encoded by (PRS4 [YBL068W] and PRS5 [YOL061W]) or (PRS2 [YER099C] and PRS5 [YOL061W]) or (PRS1 [YKL181W] and PRS4 [YBL068W]) or (PRS1 [YKL181W] and PRS2 [YER099C]) or (PRS1 [YKL181W] and PRS3 [YHL011C]).
- pmet_r_0916 + 8.9318e-07 prot_P38063 + 8.9318e-07 prot_Q12265 => AMP + H+ + PRPP in the cytoplasm. phosphoribosylpyrophosphate synthetase (No1), encoded by PRS4 [YBL068W] and PRS5 [YOL061W].
- anthranilate + PRPP + 9.5785e-05 prot_P07285 => diphosphate + N-(5-phospho-beta-D-ribosyl)anthranilate in the cytoplasm. anthranilate phosphoribosyltransferase (No1), encoded by TRP4 [YDR354W].
- N-(5-phospho-beta-D-ribosyl)anthranilate + 4.0258e-06 prot_P00912 => 1-(2-carboxyphenylamino)-1-deoxy-D-ribulose 5-phosphate in the cytoplasm. phosphoribosylanthranilate isomerase (No1), encoded by TRP1 [YDR007W].
- 1-(2-carboxyphenylamino)-1-deoxy-D-ribulose 5-phosphate + H+ + 2.5025e-05 prot_P00937 => 1-C-(indol-3-yl)glycerol 3-phosphate + CO2 + H2O in the cytoplasm. indole-3-glycerol-phosphate synthase (No1), encoded by TRP3 [YKL211C].
- 1-C-(indol-3-yl)glycerol 3-phosphate + L-serine + 0.012456 prot_P00931 => glyceraldehyde 3-phosphate + H2O + L-tryptophan in the cytoplasm. tryptophan synthase (indoleglycerol phosphate) (No1), encoded by TRP5 [YGL026C].
- glyceraldehyde 3-phosphate + NAD + phosphate => pmet_r_0486 in the cytoplasm. glyceraldehyde-3-phosphate dehydrogenase (arm), encoded by TDH3 [YGR192C] or TDH1 [YJL052W] or TDH2 [YJR009C].
- pmet_r_0486 + 1.79211e-07 prot_P00359 => 1,3-bisphospho-D-glycerate + H+ + NADH in the cytoplasm. glyceraldehyde-3-phosphate dehydrogenase (No1), encoded by TDH3 [YGR192C].
- 1,3-bisphospho-D-glycerate + 5.2411e-07 prot_P00950 => 2,3-bisphospho-D-glyceric acid + H+ in the cytoplasm. diphosphoglyceromutase (No1), encoded by GPM1 [YKL152C].
- 2,3-bisphospho-D-glyceric acid + H+ + 5.2411e-07 prot_P00950 => 1,3-bisphospho-D-glycerate in the cytoplasm. diphosphoglyceromutase (reversible) (No1), encoded by GPM1 [YKL152C].
- 1,3-bisphospho-D-glycerate + ADP + 2.8842e-07 prot_P00560 => 3-phosphonato-D-glycerate(3-) + ATP in the cytoplasm. phosphoglycerate kinase (No1), encoded by PGK1 [YCR012W].
- 3-phosphonato-D-glycerate(3-) + NAD => pmet_r_0891 in the cytoplasm. phosphoglycerate dehydrogenase (arm), encoded by SER3 [YER081W] or SER33 [YIL074C].
- pmet_r_0891 + 8.9318e-07 prot_P40054 => 3-phospho-hydroxypyruvate + H+ + NADH in the cytoplasm. phosphoglycerate dehydrogenase (No1), encoded by SER3 [YER081W].
- 3-phospho-hydroxypyruvate + L-glutamate + 1.225e-05 prot_P33330 => 2-oxoglutarate + 3-phospho-serine in the cytoplasm. phosphoserine transaminase (No1), encoded by SER1 [YOR184W].
- 2-oxoglutarate + L-aspartate => pmet_r_0216 in the cytoplasm. aspartate transaminase (arm), encoded by AAT2 [YLR027C] or AAT1 [YKL106W].
- pmet_r_0216 + 8.6266e-07 prot_P23542 => L-glutamate + oxaloacetate in the cytoplasm. aspartate transaminase (No1), encoded by AAT2 [YLR027C].
- 2-oxoadipic acid + L-glutamate => pmet_r_0018 in the cytoplasm. 2-aminoadipate transaminase (arm), encoded by YER152C or ARO8 [YGL202W] or BNA3 [YJL060W].
- pmet_r_0018 + 1.8038e-07 prot_P10356 => 2-oxoglutarate + L-2-aminoadipate in the cytoplasm. 2-aminoadipate transaminase (No1), encoded by YER152C.
- 2-oxoglutarate + H+ + L-glutamine + NADH + 8.6806e-06 prot_Q12680 => 2 L-glutamate + NAD in the cytoplasm. glutamate synthase (NADH2) (No1), encoded by GLT1 [YDL171C].
- ATP + L-glutamate => pmet_r_0468 in the cytoplasm. glutamate 5-kinase (arm), encoded by PRO1 [YDR300C] or YHR033W.
- pmet_r_0468 + 2.4123e-05 prot_P32264 => ADP + L-gamma-glutamyl phosphate in the cytoplasm. glutamate 5-kinase (No1), encoded by PRO1 [YDR300C].
- H+ + L-gamma-glutamyl phosphate + NADPH + 6.4599e-07 prot_P54885 => L-glutamic 5-semialdehyde + NADP(+) + phosphate in the cytoplasm. glutamate-5-semialdehyde dehydrogenase (No1), encoded by PRO2 [YOR323C].
- isocitrate + NADP(+) => pmet_r_0659 in the cytoplasm. isocitrate dehydrogenase (NADP) (arm), encoded by IDP1 [YDL066W] or IDP2 [YLR174W] or IDP3 [YNL009W].
- pmet_r_0659 + 4.7646e-06 prot_P21954 => 2-oxoglutarate + CO2 + NADPH in the cytoplasm. isocitrate dehydrogenase (NADP) (No1), encoded by IDP1 [YDL066W].
- 2-oxoglutarate + L-isoleucine => pmet_r_0663 in the cytoplasm. isoleucine transaminase (arm), encoded by BAT1 [YHR208W] or BAT2 [YJR148W].
- 2.584e-07 prot_P38891 + pmet_r_0663 => (S)-3-methyl-2-oxopentanoate + L-glutamate in the cytoplasm. isoleucine transaminase (No1), encoded by BAT1 [YHR208W].
- (S)-3-methyl-2-oxopentanoate + H+ => pmet_r_0064 in the cytoplasm. 3-methyl-2-oxopentanoate decarboxylase (arm), encoded by MRK1 [YDL079C] or THI3 [YDL080C] or PDC6 [YGR087C] or PDC1 [YLR044C] or PDC5 [YLR134W].
- 1.7361 prot_P50873 + pmet_r_0064 => 2-methylbutanal + CO2 in the cytoplasm. 3-methyl-2-oxopentanoate decarboxylase (No1), encoded by MRK1 [YDL079C].
- 2-methylbutanal + H+ + NADH => pmet_r_0166 in the cytoplasm. aldehyde dehydrogenase (2-methylbutanol, NAD) (arm), encoded by ADH5 [YBR145W] or SFA1 [YDL168W] or ADH3 [YMR083W] or ADH2 [YMR303C] or ADH1 [YOL086C].
- 1.6876e-07 prot_P38113 + pmet_r_0166 => 2-methylbutanol + NAD in the cytoplasm. aldehyde dehydrogenase (2-methylbutanol, NAD) (No1), encoded by ADH5 [YBR145W].
- pmet_r_0166 + 1.6876e-07 prot_P32771 => 2-methylbutanol + NAD in the cytoplasm. aldehyde dehydrogenase (2-methylbutanol, NAD) (No2), encoded by SFA1 [YDL168W].
- 1.6876e-07 prot_P07246 + pmet_r_0166 => 2-methylbutanol + NAD in the cytoplasm. aldehyde dehydrogenase (2-methylbutanol, NAD) (No3), encoded by ADH3 [YMR083W].
- 1.6876e-07 prot_P00331 + pmet_r_0166 => 2-methylbutanol + NAD in the cytoplasm. aldehyde dehydrogenase (2-methylbutanol, NAD) (No4), encoded by ADH2 [YMR303C].
- 1.6876e-07 prot_P00330 + pmet_r_0166 => 2-methylbutanol + NAD in the cytoplasm. aldehyde dehydrogenase (2-methylbutanol, NAD) (No5), encoded by ADH1 [YOL086C].
- 2-methylbutanal + H+ + NADPH => pmet_r_0168 in the cytoplasm. aldehyde dehydrogenase (2-methylbutanol, NADP) (arm), encoded by ADH7 [YCR105W] or YPR1 [YDR368W] or ADH6 [YMR318C] or GCY1 [YOR120W].
- pmet_r_0168 + 4.2735e-05 prot_P25377 => 2-methylbutanol + NADP(+) in the cytoplasm. aldehyde dehydrogenase (2-methylbutanol, NADP) (No1), encoded by ADH7 [YCR105W].
- NADP(+) + prephenate + 1.0562e-05 prot_P20049 => 3-(4-hydroxyphenyl)pyruvate + CO2 + NADPH in the cytoplasm. prephenate dehydrogenase (NADP) (No1), encoded by TYR1 [YBR166C].
- 3-(4-hydroxyphenyl)pyruvate + L-glutamate + 6.3857e-06 prot_P53090 => 2-oxoglutarate + L-tyrosine in the cytoplasm. tyrosine transaminase (No1), encoded by ARO8 [YGL202W].
- 2-oxoglutarate + erythro-4-hydroxy-L-glutamic acid + 8.6266e-07 prot_P23542 => 4-hydroxy-2-oxoglutarate + L-glutamate in the cytoplasm. L-erythro-4-hydroxyglutamate:2-oxoglutarate aminotransferase (No1), encoded by AAT2 [YLR027C].
- 3-(imidazol-4-yl)-2-oxopropyl dihydrogen phosphate + L-glutamate + 0.0060386 prot_P07172 => 2-oxoglutarate + L-histidinol phosphate in the cytoplasm. histidinol-phosphate transaminase (No1), encoded by HIS5 [YIL116W].
- 2-oxoglutarate + L-leucine => pmet_r_0699 in the cytoplasm. leucine transaminase (arm), encoded by BAT1 [YHR208W] or BAT2 [YJR148W].
- 3.0933e-07 prot_P38891 + pmet_r_0699 => 4-methyl-2-oxopentanoate + L-glutamate in the cytoplasm. leucine transaminase (No1), encoded by BAT1 [YHR208W].
- 4-methyl-2-oxopentanoate + L-glutamate => pmet_r_0699_REV in the cytoplasm. leucine transaminase (reversible) (arm), encoded by BAT1 [YHR208W] or BAT2 [YJR148W].
- 2.584e-07 prot_P38891 + pmet_r_0699_REV => 2-oxoglutarate + L-leucine in the cytoplasm. leucine transaminase (reversible) (No1), encoded by BAT1 [YHR208W].
- 2-oxoglutarate + ornithine + 6.4599e-05 prot_P07991 => L-glutamate + L-glutamic 5-semialdehyde in the cytoplasm. ornithine transaminase (No1), encoded by CAR2 [YLR438W].
- H+ + L-allysine + L-glutamate + NADPH + 8.4748e-07 prot_P38999 => H2O + L-saccharopine + NADP(+) in the cytoplasm. saccharopine dehydrogenase (NADP, L-glutamate forming) (No1), encoded by LYS9 [YNR050C].
- H2O + L-saccharopine + NAD + 1.4775e-05 prot_P38998 => 2-oxoglutarate + H+ + L-lysine + NADH in the cytoplasm. saccharopine dehydrogenase (NAD, L-lysine forming) (No1), encoded by LYS1 [YIR034C].
- 2-oxoglutarate + L-phenylalanine + 6.3857e-06 prot_P53090 => keto-phenylpyruvate + L-glutamate in the cytoplasm. phenylalanine transaminase (No1), encoded by ARO8 [YGL202W].
- keto-phenylpyruvate + L-tryptophan + 9.8155e-07 prot_P38840 => indole-3-pyruvate + L-phenylalanine in the cytoplasm. tryptophan transaminase (No1), encoded by ARO9 [YHR137W].
- H+ + indole-3-pyruvate => pmet_r_0567 in the cytoplasm. indole-3-pyruvate decarboxylase (arm), encoded by MRK1 [YDL079C] or THI3 [YDL080C] or PDC6 [YGR087C] or PDC1 [YLR044C] or PDC5 [YLR134W].
- 1.7361 prot_P50873 + pmet_r_0567 => CO2 + indol-3-ylacetaldehyde in the cytoplasm. indole-3-pyruvate decarboxylase (No1), encoded by MRK1 [YDL079C].
- H+ + indol-3-ylacetaldehyde + NADH => pmet_r_0186 in the cytoplasm. aldehyde dehydrogenase (tryptophol, NAD) (arm), encoded by ADH5 [YBR145W] or SFA1 [YDL168W] or ADH3 [YMR083W] or ADH2 [YMR303C] or ADH1 [YOL086C].
- 1.6876e-07 prot_P38113 + pmet_r_0186 => NAD + tryptophol in the cytoplasm. aldehyde dehydrogenase (tryptophol, NAD) (No1), encoded by ADH5 [YBR145W].
- 1.6876e-07 prot_P32771 + pmet_r_0186 => NAD + tryptophol in the cytoplasm. aldehyde dehydrogenase (tryptophol, NAD) (No2), encoded by SFA1 [YDL168W].
- 1.6876e-07 prot_P07246 + pmet_r_0186 => NAD + tryptophol in the cytoplasm. aldehyde dehydrogenase (tryptophol, NAD) (No3), encoded by ADH3 [YMR083W].
- 1.6876e-07 prot_P00331 + pmet_r_0186 => NAD + tryptophol in the cytoplasm. aldehyde dehydrogenase (tryptophol, NAD) (No4), encoded by ADH2 [YMR303C].
- 1.6876e-07 prot_P00330 + pmet_r_0186 => NAD + tryptophol in the cytoplasm. aldehyde dehydrogenase (tryptophol, NAD) (No5), encoded by ADH1 [YOL086C].
- 0.001462 prot_Q07471 + pmet_r_0567 => CO2 + indol-3-ylacetaldehyde in the cytoplasm. indole-3-pyruvate decarboxylase (No2), encoded by THI3 [YDL080C].
- 5.144e-05 prot_P26263 + pmet_r_0567 => CO2 + indol-3-ylacetaldehyde in the cytoplasm. indole-3-pyruvate decarboxylase (No3), encoded by PDC6 [YGR087C].
- 5.144e-05 prot_P06169 + pmet_r_0567 => CO2 + indol-3-ylacetaldehyde in the cytoplasm. indole-3-pyruvate decarboxylase (No4), encoded by PDC1 [YLR044C].
- 5.144e-05 prot_P16467 + pmet_r_0567 => CO2 + indol-3-ylacetaldehyde in the cytoplasm. indole-3-pyruvate decarboxylase (No5), encoded by PDC5 [YLR134W].
- L-phenylalanine + pyruvate + 9.8155e-07 prot_P38840 => keto-phenylpyruvate + L-alanine in the cytoplasm. phenylalanine transaminase (No1), encoded by ARO9 [YHR137W].
- keto-phenylpyruvate + L-glutamate + 6.3857e-06 prot_P53090 => 2-oxoglutarate + L-phenylalanine in the cytoplasm. phenylalanine transaminase (reversible) (No1), encoded by ARO8 [YGL202W].
- 2-oxoglutarate + L-tryptophan + 6.3857e-06 prot_P53090 => indole-3-pyruvate + L-glutamate in the cytoplasm. tryptophan transaminase (No1), encoded by ARO8 [YGL202W].
- L-glutamate + oxaloacetate => pmet_r_0216_REV in the cytoplasm. aspartate transaminase (reversible) (arm), encoded by AAT2 [YLR027C] or AAT1 [YKL106W].
- 4.8393e-07 prot_P23542 + pmet_r_0216_REV => 2-oxoglutarate + L-aspartate in the cytoplasm. aspartate transaminase (reversible) (No1), encoded by AAT2 [YLR027C].
- 2-oxoglutarate + L-valine => pmet_r_1087 in the cytoplasm. valine transaminase (arm), encoded by BAT1 [YHR208W] or BAT2 [YJR148W].
- 2.2474e-07 prot_P38891 + pmet_r_1087 => 3-methyl-2-oxobutanoate + L-glutamate in the cytoplasm. valine transaminase (No1), encoded by BAT1 [YHR208W].
- 3-methyl-2-oxobutanoate + H+ => pmet_r_0062 in the cytoplasm. 3-methyl-2-oxobutanoate decarboxylase (arm), encoded by MRK1 [YDL079C] or THI3 [YDL080C] or PDC6 [YGR087C] or PDC1 [YLR044C] or PDC5 [YLR134W].
- pmet_r_0062 + 1.7361 prot_P50873 => CO2 + isobutyraldehyde in the cytoplasm. 3-methyl-2-oxobutanoate decarboxylase (No1), encoded by MRK1 [YDL079C].
- H+ + isobutyraldehyde + NADH => pmet_r_0182 in the cytoplasm. aldehyde dehydrogenase (isobutyl alcohol, NAD) (arm), encoded by ADH5 [YBR145W] or SFA1 [YDL168W] or ADH3 [YMR083W] or ADH2 [YMR303C] or ADH1 [YOL086C].
- 1.6876e-07 prot_P38113 + pmet_r_0182 => isobutanol + NAD in the cytoplasm. aldehyde dehydrogenase (isobutyl alcohol, NAD) (No1), encoded by ADH5 [YBR145W].
- 1.6876e-07 prot_P32771 + pmet_r_0182 => isobutanol + NAD in the cytoplasm. aldehyde dehydrogenase (isobutyl alcohol, NAD) (No2), encoded by SFA1 [YDL168W].
- 1.6876e-07 prot_P07246 + pmet_r_0182 => isobutanol + NAD in the cytoplasm. aldehyde dehydrogenase (isobutyl alcohol, NAD) (No3), encoded by ADH3 [YMR083W].
- 1.6876e-07 prot_P00331 + pmet_r_0182 => isobutanol + NAD in the cytoplasm. aldehyde dehydrogenase (isobutyl alcohol, NAD) (No4), encoded by ADH2 [YMR303C].
- 1.6876e-07 prot_P00330 + pmet_r_0182 => isobutanol + NAD in the cytoplasm. aldehyde dehydrogenase (isobutyl alcohol, NAD) (No5), encoded by ADH1 [YOL086C].
- H+ + isobutyraldehyde + NADPH => pmet_r_0184 in the cytoplasm. aldehyde dehydrogenase (isobutyl alcohol, NADP) (arm), encoded by ADH7 [YCR105W] or ADH6 [YMR318C].
- 4.2735e-05 prot_P25377 + pmet_r_0184 => isobutanol + NADP(+) in the cytoplasm. aldehyde dehydrogenase (isobutyl alcohol, NADP) (No1), encoded by ADH7 [YCR105W].
- 4.2735e-05 prot_Q04894 + pmet_r_0184 => isobutanol + NADP(+) in the cytoplasm. aldehyde dehydrogenase (isobutyl alcohol, NADP) (No2), encoded by ADH6 [YMR318C].
- pmet_r_0062 + 0.001462 prot_Q07471 => CO2 + isobutyraldehyde in the cytoplasm. 3-methyl-2-oxobutanoate decarboxylase (No2), encoded by THI3 [YDL080C].
- pmet_r_0062 + 4.8733e-07 prot_P26263 => CO2 + isobutyraldehyde in the cytoplasm. 3-methyl-2-oxobutanoate decarboxylase (No3), encoded by PDC6 [YGR087C].
- pmet_r_0062 + 4.8733e-07 prot_P06169 => CO2 + isobutyraldehyde in the cytoplasm. 3-methyl-2-oxobutanoate decarboxylase (No4), encoded by PDC1 [YLR044C].
- pmet_r_0062 + 4.8733e-07 prot_P16467 => CO2 + isobutyraldehyde in the cytoplasm. 3-methyl-2-oxobutanoate decarboxylase (No5), encoded by PDC5 [YLR134W].
- 3-methyl-2-oxobutanoate + L-glutamate => pmet_r_1087_REV in the cytoplasm. valine transaminase (reversible) (arm), encoded by BAT1 [YHR208W] or BAT2 [YJR148W].
- 2.584e-07 prot_P38891 + pmet_r_1087_REV => 2-oxoglutarate + L-valine in the cytoplasm. valine transaminase (reversible) (No1), encoded by BAT1 [YHR208W].
- 2-oxoglutarate + L-2-aminoadipate => pmet_r_0018_REV in the cytoplasm. 2-aminoadipate transaminase (reversible) (arm), encoded by YER152C or ARO8 [YGL202W] or BNA3 [YJL060W].
- 3.6216e-05 prot_P10356 + pmet_r_0018_REV => 2-oxoadipic acid + L-glutamate in the cytoplasm. 2-aminoadipate transaminase (reversible) (No1), encoded by YER152C.
- (S)-3-methyl-2-oxopentanoate + L-glutamate => pmet_r_0663_REV in the cytoplasm. isoleucine transaminase (reversible) (arm), encoded by BAT1 [YHR208W] or BAT2 [YJR148W].
- 2.584e-07 prot_P38891 + pmet_r_0663_REV => 2-oxoglutarate + L-isoleucine in the cytoplasm. isoleucine transaminase (reversible) (No1), encoded by BAT1 [YHR208W].
- 2-oxoglutarate + L-tyrosine + 6.3857e-06 prot_P53090 => 3-(4-hydroxyphenyl)pyruvate + L-glutamate in the cytoplasm. tyrosine transaminase (reversible) (No1), encoded by ARO8 [YGL202W].
- 3-(4-hydroxyphenyl)pyruvate + L-alanine + 1.8038e-07 prot_P38840 => L-tyrosine + pyruvate in the cytoplasm. tyrosine transaminase (No1), encoded by ARO9 [YHR137W].
- L-tyrosine + pyruvate + 1.9984e-06 prot_P38840 => 3-(4-hydroxyphenyl)pyruvate + L-alanine in the cytoplasm. tyrosine transaminase (reversible) (No1), encoded by ARO9 [YHR137W].
- glyoxylate + L-alanine + 2.1204e-06 prot_P43567 => L-glycine + pyruvate in the cytoplasm. alanine glyoxylate aminotransferase (No1), encoded by AGX1 [YFL030W].
- 5-phosphoribosylamine + ATP + L-glycine + 3.9683e-05 prot_P07244 => 5-phospho-ribosyl-glycineamide + ADP + H+ + phosphate in the cytoplasm. phosphoribosylglycinamidine synthetase (No1), encoded by ADE57 [YGL234W].
- 10-formyl-THF + 5-phospho-ribosyl-glycineamide + 3.7037e-05 prot_P04161 => 5'-phosphoribosyl-N-formylglycineamide + H+ + THF in the cytoplasm. glycinamide ribotide transformylase (No1), encoded by ADE8 [YDR408C].
- 5'-phosphoribosyl-N-formylglycineamide + ATP + H2O + L-glutamine + 0.00078321 prot_P38972 => 5'-phosphoribosyl-N-formylglycineamidine + ADP + H+ + L-glutamate + phosphate in the cytoplasm. 5'-phosphoribosylformyl glycinamidine synthetase (No1), encoded by ADE6 [YGR061C].
- 5'-phosphoribosyl-N-formylglycineamidine + ATP + 3.9683e-05 prot_P07244 => 5'-phosphoribosyl-5-aminoimidazole + ADP + 2 H+ + phosphate in the cytoplasm. phopshoribosylaminoimidazole synthetase (No1), encoded by ADE57 [YGL234W].
- L-serine + THF => pmet_r_0502 in the cytoplasm. glycine hydroxymethyltransferase (arm), encoded by SHM1 [YBR263W] or SHM2 [YLR058C].
- pmet_r_0502 + 1.8519e-05 prot_P37292 => 5,10-methylenetetrahydrofolate + H2O + L-glycine in the cytoplasm. glycine hydroxymethyltransferase (No1), encoded by SHM1 [YBR263W].
- 5,10-methylenetetrahydrofolate + H2O + L-glycine => pmet_r_0502_REV in the cytoplasm. glycine hydroxymethyltransferase (reversible) (arm), encoded by SHM1 [YBR263W] or SHM2 [YLR058C].
- 1.7581e-05 prot_P37292 + pmet_r_0502_REV => L-serine + THF in the cytoplasm. glycine hydroxymethyltransferase (reversible) (No1), encoded by SHM1 [YBR263W].
- L-homocysteine + L-serine + 1.292e-05 prot_P32582 => H2O + L-cystathionine in the cytoplasm. cystathionine beta-synthase (No1), encoded by CYS4 [YGR155W].
- H2O + L-cystathionine + 0.00015347 prot_P31373 => 2-oxobutanoate + ammonium + L-cysteine in the cytoplasm. cystathionine g-lyase (No1), encoded by CYS3 [YAL012W].
- L-cysteine + O-acetyl-L-homoserine => pmet_r_0311 in the cytoplasm. cystathionine gamma-synthase (arm), encoded by STR2 [YJR130C] or HSU1 [YLL058W] or YML082W.
- pmet_r_0311 + 5.913e-06 prot_P47164 => acetate + H+ + L-cystathionine in the cytoplasm. cystathionine gamma-synthase (No1), encoded by STR2 [YJR130C].
- H+ + L-cystathionine + succinate => pmet_r_0815_REV in the cytoplasm. O-succinylhomoserine lyase (L-cysteine) (reversible) (arm), encoded by CYS3 [YAL012W] or STR2 [YJR130C] or HSU1 [YLL058W] or YML082W.
- 0.00015347 prot_P31373 + pmet_r_0815_REV => L-cysteine + O-succinyl-L-homoserine in the cytoplasm. O-succinylhomoserine lyase (L-cysteine) (reversible) (No1), encoded by CYS3 [YAL012W].
- L-cysteine + O-succinyl-L-homoserine => pmet_r_0815 in the cytoplasm. O-succinylhomoserine lyase (L-cysteine) (arm), encoded by CYS3 [YAL012W] or STR2 [YJR130C] or HSU1 [YLL058W] or YML082W.
- 0.0018519 prot_P31373 + pmet_r_0815 => H+ + L-cystathionine + succinate in the cytoplasm. O-succinylhomoserine lyase (L-cysteine) (No1), encoded by CYS3 [YAL012W].
- 5.913e-06 prot_P47164 + pmet_r_0815 => H+ + L-cystathionine + succinate in the cytoplasm. O-succinylhomoserine lyase (L-cysteine) (No2), encoded by STR2 [YJR130C].
- 5.913e-06 prot_Q12198 + pmet_r_0815 => H+ + L-cystathionine + succinate in the cytoplasm. O-succinylhomoserine lyase (L-cysteine) (No3), encoded by HSU1 [YLL058W].
- 5.913e-06 prot_Q04533 + pmet_r_0815 => H+ + L-cystathionine + succinate in the cytoplasm. O-succinylhomoserine lyase (L-cysteine) (No4), encoded by YML082W.
- 5.913e-06 prot_P47164 + pmet_r_0815_REV => L-cysteine + O-succinyl-L-homoserine in the cytoplasm. O-succinylhomoserine lyase (L-cysteine) (reversible) (No2), encoded by STR2 [YJR130C].
- 5.913e-06 prot_Q12198 + pmet_r_0815_REV => L-cysteine + O-succinyl-L-homoserine in the cytoplasm. O-succinylhomoserine lyase (L-cysteine) (reversible) (No3), encoded by HSU1 [YLL058W].
- 5.913e-06 prot_Q04533 + pmet_r_0815_REV => L-cysteine + O-succinyl-L-homoserine in the cytoplasm. O-succinylhomoserine lyase (L-cysteine) (reversible) (No4), encoded by YML082W.
- pmet_r_0311 + 5.913e-06 prot_Q12198 => acetate + H+ + L-cystathionine in the cytoplasm. cystathionine gamma-synthase (No2), encoded by HSU1 [YLL058W].
- pmet_r_0311 + 5.913e-06 prot_Q04533 => acetate + H+ + L-cystathionine in the cytoplasm. cystathionine gamma-synthase (No3), encoded by YML082W.
- L-serine + 6.9444e-05 prot_P25379 => ammonium + pyruvate in the cytoplasm. L-serine deaminase (No1), encoded by CHA1 [YCL064C].
- H+ + pyruvate => pmet_r_0959 in the cytoplasm. pyruvate decarboxylase (arm), encoded by MRK1 [YDL079C] or THI3 [YDL080C] or PDC6 [YGR087C] or PDC1 [YLR044C] or PDC5 [YLR134W].
- 1.7361 prot_P50873 + pmet_r_0959 => acetaldehyde + CO2 in the cytoplasm. pyruvate decarboxylase (No1), encoded by MRK1 [YDL079C].
- 2 acetaldehyde => pmet_r_0095 in the cytoplasm. acetaldehyde condensation (arm), encoded by MRK1 [YDL079C] or THI3 [YDL080C] or PDC6 [YGR087C] or PDC1 [YLR044C] or PDC5 [YLR134W].
- 1.7361 prot_P50873 + pmet_r_0095 => (R)-acetoin in the cytoplasm. acetaldehyde condensation (No1), encoded by MRK1 [YDL079C].
- 0.001462 prot_Q07471 + pmet_r_0095 => (R)-acetoin in the cytoplasm. acetaldehyde condensation (No2), encoded by THI3 [YDL080C].
- 4.8733e-07 prot_P26263 + pmet_r_0095 => (R)-acetoin in the cytoplasm. acetaldehyde condensation (No3), encoded by PDC6 [YGR087C].
- 4.8733e-07 prot_P06169 + pmet_r_0095 => (R)-acetoin in the cytoplasm. acetaldehyde condensation (No4), encoded by PDC1 [YLR044C].
- 4.8733e-07 prot_P16467 + pmet_r_0095 => (R)-acetoin in the cytoplasm. acetaldehyde condensation (No5), encoded by PDC5 [YLR134W].
- acetaldehyde + H+ + pyruvate => pmet_r_0960 in the cytoplasm. pyruvate decarboxylase (acetoin-forming) (arm), encoded by MRK1 [YDL079C] or THI3 [YDL080C] or PDC6 [YGR087C] or PDC1 [YLR044C] or PDC5 [YLR134W].
- 1.7361 prot_P50873 + pmet_r_0960 => (R)-acetoin + CO2 in the cytoplasm. pyruvate decarboxylase (acetoin-forming) (No1), encoded by MRK1 [YDL079C].
- 0.001462 prot_Q07471 + pmet_r_0960 => (R)-acetoin + CO2 in the cytoplasm. pyruvate decarboxylase (acetoin-forming) (No2), encoded by THI3 [YDL080C].
- 1.3889e-05 prot_P26263 + pmet_r_0960 => (R)-acetoin + CO2 in the cytoplasm. pyruvate decarboxylase (acetoin-forming) (No3), encoded by PDC6 [YGR087C].
- 1.3889e-05 prot_P06169 + pmet_r_0960 => (R)-acetoin + CO2 in the cytoplasm. pyruvate decarboxylase (acetoin-forming) (No4), encoded by PDC1 [YLR044C].
- 1.3889e-05 prot_P16467 + pmet_r_0960 => (R)-acetoin + CO2 in the cytoplasm. pyruvate decarboxylase (acetoin-forming) (No5), encoded by PDC5 [YLR134W].
- acetaldehyde + H+ + NADH => pmet_r_2115 in the cytoplasm. alcohol dehydrogenase, (acetaldehyde to ethanol) (arm), encoded by ADH5 [YBR145W] or ADH3 [YMR083W] or ADH2 [YMR303C] or ADH1 [YOL086C].
- 9.8155e-07 prot_P38113 + pmet_r_2115 => ethanol + NAD in the cytoplasm. alcohol dehydrogenase, (acetaldehyde to ethanol) (No1), encoded by ADH5 [YBR145W].
- ethanol + NAD => pmet_r_0163 in the cytoplasm. alcohol dehydrogenase (ethanol to acetaldehyde) (arm), encoded by ADH5 [YBR145W] or ADH3 [YMR083W] or ADH2 [YMR303C] or ADH1 [YOL086C].
- pmet_r_0163 + 3.1023e-07 prot_P38113 => acetaldehyde + H+ + NADH in the cytoplasm. alcohol dehydrogenase (ethanol to acetaldehyde) (No1), encoded by ADH5 [YBR145W].
- pmet_r_0163 + 3.1023e-07 prot_P07246 => acetaldehyde + H+ + NADH in the cytoplasm. alcohol dehydrogenase (ethanol to acetaldehyde) (No2), encoded by ADH3 [YMR083W].
- pmet_r_0163 + 3.1023e-07 prot_P00331 => acetaldehyde + H+ + NADH in the cytoplasm. alcohol dehydrogenase (ethanol to acetaldehyde) (No3), encoded by ADH2 [YMR303C].
- pmet_r_0163 + 3.1023e-07 prot_P00330 => acetaldehyde + H+ + NADH in the cytoplasm. alcohol dehydrogenase (ethanol to acetaldehyde) (No4), encoded by ADH1 [YOL086C].
- 9.8155e-07 prot_P07246 + pmet_r_2115 => ethanol + NAD in the cytoplasm. alcohol dehydrogenase, (acetaldehyde to ethanol) (No2), encoded by ADH3 [YMR083W].
- 9.8155e-07 prot_P00331 + pmet_r_2115 => ethanol + NAD in the cytoplasm. alcohol dehydrogenase, (acetaldehyde to ethanol) (No3), encoded by ADH2 [YMR303C].
- 9.8155e-07 prot_P00330 + pmet_r_2115 => ethanol + NAD in the cytoplasm. alcohol dehydrogenase, (acetaldehyde to ethanol) (No4), encoded by ADH1 [YOL086C].
- 0.001462 prot_Q07471 + pmet_r_0959 => acetaldehyde + CO2 in the cytoplasm. pyruvate decarboxylase (No2), encoded by THI3 [YDL080C].
- 1.3889e-05 prot_P26263 + pmet_r_0959 => acetaldehyde + CO2 in the cytoplasm. pyruvate decarboxylase (No3), encoded by PDC6 [YGR087C].
- 8.60526e-07 prot_P06169 + pmet_r_0959 => acetaldehyde + CO2 in the cytoplasm. pyruvate decarboxylase (No4), encoded by PDC1 [YLR044C].
- 1.3889e-05 prot_P16467 + pmet_r_0959 => acetaldehyde + CO2 in the cytoplasm. pyruvate decarboxylase (No5), encoded by PDC5 [YLR134W].
- phosphoribosyl-formamido-carboxamide + THF => pmet_r_0912_REV in the cytoplasm. phosphoribosylaminoimidazolecarboxamide formyltransferase (reversible) (arm), encoded by ADE16 [YLR028C] or ADE17 [YMR120C].
- 3.23e-05 prot_P54113 + pmet_r_0912_REV => 10-formyl-THF + AICAR in the cytoplasm. phosphoribosylaminoimidazolecarboxamide formyltransferase (reversible) (No1), encoded by ADE16 [YLR028C].
- 10-formyl-THF + AICAR => pmet_r_0912 in the cytoplasm. phosphoribosylaminoimidazolecarboxamide formyltransferase (arm), encoded by ADE16 [YLR028C] or ADE17 [YMR120C].
- 3.23e-05 prot_P54113 + pmet_r_0912 => phosphoribosyl-formamido-carboxamide + THF in the cytoplasm. phosphoribosylaminoimidazolecarboxamide formyltransferase (No1), encoded by ADE16 [YLR028C].
- phosphoribosyl-formamido-carboxamide => pmet_r_0570 in the cytoplasm. inosine monophosphate cyclohydrolase (arm), encoded by ADE16 [YLR028C] or ADE17 [YMR120C].
- pmet_r_0570 + 3.23e-05 prot_P54113 => H2O + IMP in the cytoplasm. inosine monophosphate cyclohydrolase (No1), encoded by ADE16 [YLR028C].
- H2O + IMP => pmet_r_0570_REV in the cytoplasm. inosine monophosphate cyclohydrolase (reversible) (arm), encoded by ADE16 [YLR028C] or ADE17 [YMR120C].
- 3.23e-05 prot_P54113 + pmet_r_0570_REV => phosphoribosyl-formamido-carboxamide in the cytoplasm. inosine monophosphate cyclohydrolase (reversible) (No1), encoded by ADE16 [YLR028C].
- 3.23e-05 prot_P38009 + pmet_r_0570_REV => phosphoribosyl-formamido-carboxamide in the cytoplasm. inosine monophosphate cyclohydrolase (reversible) (No2), encoded by ADE17 [YMR120C].

Subsystem: Biosynthesis of antibiotics